Organism: Nitrosomonas communis. Proteins placed by automatic annotation (unreviewed entries).

Member: thymidylate synthase (EC 2.1.1.45). Genes: thyA (AAW31_00770, A0A0F7KAT7), thyA (SAMN05421863_100258, A0A1I4JHE6)
  dUMP + (6R)-5,10-methylene-5,6,7,8-tetrahydrofolate = 7,8-dihydrofolate + dTMP [RHEA:12104]

Pathway: dTTP biosynthesis (pyrimidine metabolism) in Nitrosomonas communis.
